A KEGG organism pathway
Organism: Butyricimonas faecalis (Prokaryotes > Bacteria > Bacteroidota > Butyricimonas)
The steps and any description are KEGG's general ones. This genome's genes are matched to them by orthology.

Reaction sequence 1 (genes listed for only part of it):
1. 2-Oxoglutarate + Enzyme N6-(lipoyl)lysine => [Dihydrolipoyllysine-residue succinyltransferase] S-succinyldihydrolipoyllysine. Reaction R00621 then R03316 or R01700. No gene is listed for this step.
2. [Dihydrolipoyllysine-residue succinyltransferase] S-succinyldihydrolipoyllysine <=> Succinyl-CoA + Enzyme N6-(dihydrolipoyl)lysine. Reaction R02570. No gene is listed for this step.
3. Enzyme N6-(dihydrolipoyl)lysine <=> Enzyme N6-(lipoyl)lysine. Enzyme N6-(dihydrolipoyl)lysine + NAD+ <=> Enzyme N6-(lipoyl)lysine + NADH + H+ (R07618, EC 1.8.1.4). Catalysed by dihydrolipoyl dehydrogenase: lpdA (D8S85_18150).
* Alternative to steps 1-2: 2-Oxoglutarate <=> Succinyl-CoA. 2 Reduced ferredoxin + Succinyl-CoA + CO2 + 2 H+ <=> 2 Oxidized ferredoxin + 2-Oxoglutarate + CoA (R01197, EC 1.2.7.11, 1.2.7.3). Catalysed by 2-oxoglutarate/2-oxoacid ferredoxin oxidoreductase subunit alpha: vorB (D8S85_09180), D8S85_09715; 2-oxoglutarate/2-oxoacid ferredoxin oxidoreductase subunit beta: D8S85_09185, D8S85_09710; 2-oxoglutarate ferredoxin oxidoreductase subunit delta: D8S85_09175; 2-oxoglutarate ferredoxin oxidoreductase subunit gamma: D8S85_09190.
4. Succinyl-CoA <=> Succinate. Reaction R00405 or R00432 or R00727 or R10343. No gene is listed for this step.
5. Succinate <=> Fumarate. Quinone + Succinate <=> Hydroquinone + Fumarate (R02164, EC 1.3.5.1). Catalysed by succinate dehydrogenase flavoprotein subunit: D8S85_18235; succinate dehydrogenase iron-sulfur subunit: D8S85_18230; succinate dehydrogenase cytochrome b subunit: D8S85_18240.
6. Fumarate <=> (S)-Malate. (S)-Malate <=> Fumarate + H2O (R01082, EC 4.2.1.2). Catalysed by fumarate hydratase, class I: D8S85_06495.
7. (S)-Malate <=> Oxaloacetate. (S)-Malate + NAD+ <=> Oxaloacetate + NADH + H+ (R00342, EC 1.1.1.37). Catalysed by malate dehydrogenase: mdh (D8S85_09015).

Further reactions:
* Pyruvate <=> Acetyl-CoA. 2 Reduced ferredoxin + Acetyl-CoA + CO2 + 2 H+ <=> 2 Oxidized ferredoxin + Pyruvate + CoA (R01196, EC 1.2.7.1, 1.2.7.11). Catalysed by 2-oxoglutarate/2-oxoacid ferredoxin oxidoreductase subunit alpha: vorB, D8S85_09715; 2-oxoglutarate/2-oxoacid ferredoxin oxidoreductase subunit beta: D8S85_09185, D8S85_09710; pyruvate-ferredoxin/flavodoxin oxidoreductase: nifJ (D8S85_08290).
* Oxaloacetate => Phosphoenolpyruvate. ATP + Oxaloacetate <=> ADP + Phosphoenolpyruvate + CO2 (R00341, EC 4.1.1.49). Catalysed by phosphoenolpyruvate carboxykinase (ATP): pckA (D8S85_17190).
* Pyruvate => Oxaloacetate. ATP + Pyruvate + HCO3- <=> ADP + Orthophosphate + Oxaloacetate (R00344, EC 6.4.1.1). Catalysed by pyruvate carboxylase subunit B: D8S85_06675.

The pathway described above: Citrate cycle (TCA cycle) - Butyricimonas faecalis
KEGG pathway buy00020
Class: Metabolism > Carbohydrate metabolism

The citrate cycle (TCA cycle, Krebs cycle) is an important aerobic pathway for the final steps of the oxidation of carbohydrates and fatty acids. The cycle starts with acetyl-CoA, the activated form of acetate, derived from glycolysis and pyruvate oxidation for carbohydrates and from beta oxidation of fatty acids. The two-carbon acetyl group in acetyl-CoA is transferred to the four-carbon compound of oxaloacetate to form the six-carbon compound of citrate. In a series of reactions two carbons in citrate are oxidized to CO2 and the reaction pathway supplies NADH for use in the oxidative phosphorylation and other metabolic processes. The pathway also supplies important precursor metabolites including 2-oxoglutarate. At the end of the cycle the remaining four-carbon part is transformed back to oxaloacetate. According to the genome sequence data, many organisms seem to lack genes for the full cycle, but contain genes for specific segments.

Modules complete in this genome:
* Gluconeogenesis, oxaloacetate => fructose-6P (M00003)
* Pyruvate oxidation, pyruvate => acetyl-CoA (M00307)
